Lanosterol biosynthesis

Organism: Rattus norvegicus
Source: Reactome R-RNO-9969896; GO: cholesterol biosynthetic process (GO:0006695)

Inferred computationally, by protein orthology, from the curated human pathway; names of forms and residue numbers follow that pathway's proteins.

References, PMID: 24211592, 11792727, 26114596

Parent pathway: Cholesterol biosynthesis

Steps, following the curated links (steps without a link are placed after those that make their inputs):

1. 2 acetyl-CoA => acetoacetyl-CoA + CoA
2 Ac-CoA → CoA-SH + H2O + ACA-CoA
Takes place in: cytosol
Catalyst: ACAT2 tetramer, acetyl-CoA C-acetyltransferase activity (EC 2.3.1.9)
Where:
  Ac-CoA = acetyl-CoA(4-)
  CoA-SH = coenzyme A(4-)
  ACA-CoA = acetoacetyl-CoA(4-)
  ACAT2 tetramer = complex of 4 ACAT2
References, PMID: 9380443, 7911016
Follows, from another pathway: ACLY tetramer transforms CIT to Ac-CoA (in Fatty acyl-CoA biosynthesis)
Followed by: step 2

2. HMGCS1 condenses Ac-CoA and ACA-CoA to form bHMG-CoA
Ac-CoA + H2O + ACA-CoA → CoA-SH + H+ + HMG-CoA
Takes place in: cytosol
Catalyst: HMGCS1, hydroxymethylglutaryl-CoA synthase activity (EC 2.3.3.10)
Where:
  HMG-CoA = (3S)-3-hydroxy-3-methylglutaryl-CoA(5-)
References, PMID: 7913309
Followed by: step 3

3. HMGCR dimer reduces bHMG-CoA to MVA
2 NADPH + 2 H+ + HMG-CoA → CoA-SH + 2 NADP+ + MVA
Takes place in: cytosol
Catalyst: HMGCR dimer [endoplasmic reticulum membrane], hydroxymethylglutaryl-CoA reductase (NADPH) activity (EC 1.1.1.34)
Where:
  MVA = (R)-mevalonate
  HMGCR dimer = complex of 2 HMGCR-1
References, PMID: 10698924, 1967820
Followed by: step 4

4. Mevalonate is phosphorylated to mevalonate-5-phosphate
ATP + MVA → H+ + MVA5P + ADP
Takes place in: cytosol
Catalyst: MVK dimer, mevalonate kinase activity (EC 2.7.1.36)
Where:
  MVA5P = (R)-5-phosphonatomevalonate(3-)
  MVK dimer = complex of 2 MVK
References, PMID: 1377680, 14730012, 11111075
Followed by: step 5

5. Mevalonate-5-phosphate is further phosphorylated
ATP + MVA5P → MVA5PP + ADP
Takes place in: cytosol
Catalyst: PMVK, phosphomevalonate kinase activity (EC 2.7.4.2)
Where:
  MVA5PP = (R)-5-diphosphonatomevalonate(4-)
References, PMID: 14729858, 16519518
Followed by: step 6

6. MVD decarboxylates MVA5PP to IPPP
MVA5PP + ATP → IPPP + ADP + Pi
Takes place in: cytosol
Catalyst: MVD dimer, diphosphomevalonate decarboxylase activity (EC 4.1.1.33)
Where:
  IPPP = isopentenyl diphosphate(3-)
  MVD dimer = complex of 2 MVD
References, PMID: 8626466
Followed by: step 10, step 8, step 9, step 11, step 7
Leads on, in another pathway, to: DHDDS:NUS1 elongates E,E-FPP with (n)IPPP to form pPPP (in Synthesis of dolichyl-phosphate)

7. isopentenyl diphosphate => dimethylallyl diphosphate
IPPP → DMAPP
Takes place in: cytosol
Catalyst: IDI1 or 2, isopentenyl-diphosphate delta-isomerase activity (EC 5.3.3.2)
Where:
  DMAPP = prenyl diphosphate(3-)
  IDI1 or 2 = complex of Isopentenyl-diphosphate delta-isomerase, Mg2+
  Isopentenyl-diphosphate delta-isomerase = any of IDI1, D3ZVY0
References, PMID: 8806705
Followed by: step 8, step 9

8. GGPS1 hexamer transfers IPPP to DMAPP
DMAPP + IPPP → PPi + GPP
Takes place in: cytosol
Catalyst: holo-GGPS1 hexamer, dimethylallyltranstransferase activity (EC 2.5.1.1)
Where:
  GPP = geranyl diphosphate(3-)
  holo-GGPS1 hexamer = complex of 6 GGPS1:3Mg2+
  GGPS1:3Mg2+ = complex of GGPS1, 3 Mg2+
References, PMID: 33246356, 9741684, 16684881, 10026212
Followed by: step 10, step 11

9. FDPS dimer transfers IPPP to DMAPP
DMAPP + IPPP → PPi + GPP
Takes place in: cytosol
Catalyst: holo-FDPS dimer, dimethylallyltranstransferase activity (EC 2.5.1.1)
Where:
  holo-FDPS dimer = complex of 2 FDPS:3Mg2+
  FDPS:3Mg2+ = complex of FDPS, 3 Mg2+
References, PMID: 33246356, 9741684, 16684881, 10026212
Followed by: step 10, step 11

10. GGPS1 hexamer transfers IPPP to GPP
GPP + IPPP → PPi + FAPP
Takes place in: cytosol
Catalyst: holo-GGPS1 hexamer, (2E,6E)-farnesyl diphosphate synthase activity (EC 2.5.1.10)
Where:
  FAPP = 2-trans,6-trans-farnesyl diphosphate(3-)
References, PMID: 9741684, 16684881, 10026212
Followed by: step 12

11. FDPS dimer transfers IPPP to GPP
GPP + IPPP → PPi + FAPP
Takes place in: cytosol
Catalyst: holo-FDPS dimer, (2E,6E)-farnesyl diphosphate synthase activity (EC 2.5.1.10)
References, PMID: 9741684, 16684881, 10026212
Followed by: step 12

12. Two FAPP molecules dimerize to form presqualene diphosphate
2 FAPP → PPi + PSDP
Takes place in: cytosol
Catalyst: FDFT:Mg2+ [endoplasmic reticulum membrane], squalene synthase [NAD(P)H] activity (EC 2.5.1.21)
Where:
  PSDP = presqualene diphosphate(3-)
  FDFT:Mg2+ = complex of FDFT1, Mg2+
References, PMID: 10896663
Followed by: step 13, step 16

13. Reduction of presqualene diphosphate to form squalene
NADPH + H+ + PSDP → NADP+ + SQNE + PPi
Takes place in: cytosol
Catalyst: FDFT:Mg2+ [endoplasmic reticulum membrane], squalene synthase [NAD(P)H] activity (EC 2.5.1.21)
Where:
  SQNE = squalene
References, PMID: 10896663
Followed by: step 14

14. Squalene is oxidized to its epoxide
SQNE + NADPH + O2 + H+ → NADP+ + SQOX + H2O
Takes place in: cytosol
Catalyst: SQLE:FAD [endoplasmic reticulum membrane], squalene monooxygenase activity (EC 1.14.14.17)
Where:
  SQOX = (S)-2,3-epoxysqualene
  SQLE:FAD = complex of FAD(3-), SQLE
References, PMID: 10666321
Followed by: step 15

15. (S)-2,3-epoxysqualene => lanosterol
SQOX [cytosol] → LAN [endoplasmic reticulum membrane]
Catalyst: LSS [endoplasmic reticulum membrane], lanosterol synthase activity (EC 5.4.99.7)
Where:
  LAN = lanosterol
References, PMID: 14766201, 5918048, 8593458
Leads on, in another pathway, to: CYP51A1 demethylates LAN (in Cholesterol biosynthesis via desmosterol (Bloch pathway)); DHCR24 reduces LAN to 24,25-dhLAN (in Zymostenol biosynthesis via lathosterol (Kandutsch-Russell pathway))

16. presqualene diphosphate + H2O => presqualene phosphate + phosphate + H(+)
PSDP + H2O → PSMP + H+ + Pi
Takes place in: cytosol
Catalyst: PLPP6 [plasma membrane], hydrolase activity (EC 3)
Where:
  PSMP = presqualene monophosphate(2-)
References, PMID: 16464866

17. holo-FDPS dimer binds NBPs
holo-FDPS dimer + NBPs → holo-FDPS dimer:NBPs
Takes place in: cytosol
Where:
  NBPs = any of alendronate, ibandronic acid, pamidronic acid, risedronate, zoledronic acid, minodronic acid
  alendronate = alendronate [Guide to Pharmacology:3141]
  ibandronic acid = ibandronic acid [Guide to Pharmacology:3059]
  pamidronic acid = pamidronic acid [Guide to Pharmacology:7259]
  risedronate = risedronate [Guide to Pharmacology:3176]
  zoledronic acid = zoledronic acid [Guide to Pharmacology:3177]
  minodronic acid = minodronic acid [Guide to Pharmacology:3164]
  holo-FDPS dimer:NBPs = complex of holo-FDPS dimer, NBPs
References, PMID: 20394422, 18937434, 11160603, 10620343, 21420384, 30650219, 18327899

18. HMGCR dimer binds statins
HMGCR dimer [endoplasmic reticulum membrane] + statins [cytosol] → HMGCR dimer:statins [endoplasmic reticulum membrane]
Where:
  statins = any of pravastatin, fluvastatin, lovastatin, ATV, simvastatin, cerivastatin, rosuvastatin, pitavastatin, meglutol
  pravastatin = pravastatin [Guide to Pharmacology:2953]
  fluvastatin = fluvastatin [Guide to Pharmacology:2951]
  lovastatin = lovastatin [Guide to Pharmacology:2739]
  ATV = atorvastatin [Guide to Pharmacology:2949]
  simvastatin = simvastatin [Guide to Pharmacology:2955]
  cerivastatin = cerivastatin [Guide to Pharmacology:2950]
  rosuvastatin = rosuvastatin [Guide to Pharmacology:2954]
  pitavastatin = pitavastatin [Guide to Pharmacology:3035]
  meglutol = meglutol [Guide to Pharmacology:2960]
  HMGCR dimer:statins = complex of HMGCR dimer, statins
References, PMID: 12486413, 11349148, 16128575, 32859023
Follows, from another pathway: SLCO1B1,1B3,2B1-3 transport ATV from extracelluar region to cytosol (in Atorvastatin ADME)

Participating genes (14): Acat2, D3ZVY0, Fdft1, Fdps, Ggps1, Hmgcr, Hmgcs1, Idi1, Lss, Mvd, Mvk, Plpp6, Pmvk, Sqle